Organism: Rattus norvegicus (translated from human by orthology)

Regulation collected from pathway and interaction resources:
A6IRY1 acts on [this gene product] [CellTalkDB, Cellinker, EMBRACE, Fantom5, HPRD, Ramilowski2015, connectomeDB2020, iTALK; PMID 10438732]
Edn1 (Endothelin-1) acts on [this gene product] [CellTalkDB, Cellinker, EMBRACE, Fantom5, HPRD, Ramilowski2015, connectomeDB2020, iTALK; PMID 10438732]
Edn3 acts on [this gene product] [CellTalkDB, Cellinker, EMBRACE, Fantom5, HPRD, Ramilowski2015, connectomeDB2020, iTALK; PMID 10438732]
Binding partners, no direction known: Ewsr1 [HPRD, SPIKE; PMID 16189514, 16713569]; Xk [HINT, HPRD, SPIKE; PMID 10556484, 9647734, 16189514]

Target: Kel
Identifier: F1M761